A KEGG organism pathway
Organism: Pogona vitticeps (central bearded dragon) (Eukaryotes > Animals > Reptiles > Squamata)
The steps and any description are KEGG's general ones. This genome's genes are matched to them by orthology.

Interactions and regulation (reference wiring, genes placed by orthology)
Key: -> activation, -| inhibition, => induced expression, =| repressed expression, --- binding, -+- dissociation, ..> indirect effect, -/- lost interaction, ... state change.
TLR2/CD14/110069865 [TLR2] -> RAC1; the complex of MYD88 + TOLLIP + TIRAP
RAC1 -> PIK3CD group (PIK3CD, PIK3CB, PIK3CA, PIK3R2, PIK3R3, PIK3R1, 110082359 [PIK3CA_B_D])
PIK3CD group -> AKT2/AKT3/AKT1 (indirect effect)
AKT2/AKT3/AKT1 -> NFKB1/RELA (indirect effect)
NFKB1/RELA => TNF; IL1B; IL6; IL12B; 110090460 [IL8]/110090469 [IL8]; 110083282 [CCL3]; 110083276 [CCL4]
LY96 --- TLR4
TLR4 -> MYD88
MYD88 -> the complex of IRAK1 + IRAK4; FADD
the complex of IRAK1 + IRAK4 -> TRAF6
TRAF6 -> MAP3K7; IRF5
MAP3K7 -> IKBKB; MAP2K3/MAP2K6; MAP2K4/MAP2K7 (phosphorylation)
IKBKB phosphorylates NFKBIA
NFKBIA -| NFKB1/RELA
MAP2K4/MAP2K7 phosphorylates MAPK9/MAPK10/MAPK8
MAPK9/MAPK10/MAPK8 phosphorylates FOS/JUN
FOS/JUN => TNF; IL1B; IL6; IL12B; 110090460 [IL8]/110090469 [IL8]; 110083282 [CCL3]; 110083276 [CCL4]
MAP2K3/MAP2K6 phosphorylates MAPK14 group (MAPK14, MAPK13, 110089644 [P38], 110089645 [P38])
MAPK14 group -> FOS/JUN
IRF5 => TNF; IL1B; IL6; IL12B; 110090460 [IL8]/110090469 [IL8]; 110083282 [CCL3]; 110077377 [IFNA] group (110077377 [IFNA], 110077387 [IFNA], 110077388 [IFNA], 110080479 [IFNA])
IRF5 is linked to 110083276 [CCL4] (relation type not given)
110075222 [TLR6]/110075223 [TLR6] --- TLR2/CD14/110069865 [TLR2]
the complex of MYD88 + TIRAP -> TRAF6
TAB1 --- TAB2; MAP3K7
the complex of IKBKB + CHUK + IKBKG -> NFKB1
TLR5/110069864 [TLR5] -> MYD88
RIPK1 -| TRAF6
MAP3K8 -| NFKB1
MAP3K8 phosphorylates MAP2K1/MAP2K2
MAP2K1/MAP2K2 phosphorylates MAPK3/MAPK1
MAPK3/MAPK1 -> FOS/JUN
TLR3 -> TICAM1
TICAM1 -> TRAF3; the complex of TRAF6 + RIPK1
the complex of TRAF6 + RIPK1 -> MAP3K7
TRAF3 -> the complex of TBK1 + IKBKE
the complex of TBK1 + IKBKE -> IRF7; IRF3 (phosphorylation)
IRF7 => 110077377 [IFNA] group
IRF3 => CD40; CD80; 110085235 [CXCL10]; CXCL11
110075448 [TLR7] --- MYD88
MYD88 -> IRAK1
IRAK4 --- TRAF6
IRAK4 -> IRAK1 (phosphorylation)
IRAK1 -> IRF7 (phosphorylation)
TRAF6 -> IRF7 (phosphorylation)
SPP1 -> IRF7
CHUK phosphorylates IRF7
110077377 [IFNA] group -> IFNAR1/IFNAR2
IFNAR1/IFNAR2 -> JAK1; TYK2
TYK2 -> the complex of IRF9 + STAT2 + STAT1
the complex of IRF9 + STAT2 + STAT1 => 110085235 [CXCL10]; CXCL11
JAK1 -> the complex of IRF9 + STAT2 + STAT1

Genes
PIK3CD (110073252): phosphatidylinositol 4,5-bisphosphate 3-kinase catalytic subunit delta isoform isoform X1 [K00922; EC 2.7.1.153]
PIK3CB (110078719): phosphatidylinositol 4,5-bisphosphate 3-kinase catalytic subunit beta isoform [K00922; EC 2.7.1.153]
PIK3CA (110081909): phosphatidylinositol 4,5-bisphosphate 3-kinase catalytic subunit alpha isoform isoform X1 [K00922; EC 2.7.1.153]
110082359: phosphatidylinositol 4,5-bisphosphate 3-kinase catalytic subunit alpha isoform-like [K00922; EC 2.7.1.153]
CTSK (110081453): cathepsin K isoform X1 [K01371; EC 3.4.22.38]
FADD (110073515): FAS-associated death domain protein [K02373]
NFKB1 (110085341): nuclear factor NF-kappa-B p105 subunit isoform X1 [K02580]
PIK3R2 (110072561): phosphatidylinositol 3-kinase regulatory subunit beta [K02649]
PIK3R3 (110073778): phosphatidylinositol 3-kinase regulatory subunit gamma isoform X1 [K02649]
PIK3R1 (110073951): phosphatidylinositol 3-kinase regulatory subunit alpha isoform X1 [K02649]
RIPK1 (110077096): receptor-interacting serine/threonine-protein kinase 1 isoform X1 [K02861; EC 2.7.11.1]
TNF (110069889): tumor necrosis factor [K03156]
CD40 (110086225): tumor necrosis factor receptor superfamily member 5 isoform X1 [K03160]
TRAF3 (110078930): TNF receptor-associated factor 3 [K03174]
TRAF6 (110090250): TNF receptor-associated factor 6 [K03175; EC 2.3.2.27]
MAP2K1 (110085468): dual specificity mitogen-activated protein kinase kinase 1 [K04368; EC 2.7.12.2]
MAP2K2 (110072466): dual specificity mitogen-activated protein kinase kinase 2 [K04369; EC 2.7.12.2]
MAPK3 (110081803): mitogen-activated protein kinase 3 [K04371; EC 2.7.11.24]
MAPK1 (110088651): mitogen-activated protein kinase 1 [K04371; EC 2.7.11.24]
FOS (110079111): proto-oncogene c-Fos [K04379]
RAC1 (110082204): ras-related C3 botulinum toxin substrate 1 [K04392]
TAB1 (110088081): TAK1-binding protein 1 [K04403]
TAB2 (110087432): TAK1-binding protein 2 [K04404]
MAP3K8 (110082918): mitogen-activated protein kinase kinase kinase 8 isoform X1 [K04415; EC 2.7.11.25]
MAP3K7 (110074609): mitogen-activated protein kinase kinase kinase 7 isoform X1 [K04427; EC 2.7.11.25]
MAP2K4 (110075065): dual specificity mitogen-activated protein kinase kinase 4 isoform X1 [K04430; EC 2.7.12.2]
MAP2K7 (110082669): dual specificity mitogen-activated protein kinase kinase 7 isoform X1 [K04431; EC 2.7.12.2]
MAP2K3 (110087206): dual specificity mitogen-activated protein kinase kinase 3 [K04432; EC 2.7.12.2]
MAP2K6 (110077815): dual specificity mitogen-activated protein kinase kinase 6 isoform X1 [K04433; EC 2.7.12.2]
MAPK9 (110073473): mitogen-activated protein kinase 9 isoform X1 [K04440; EC 2.7.11.24]
MAPK10 (110085327): mitogen-activated protein kinase 10 isoform X1 [K04440; EC 2.7.11.24]
MAPK8 (110087777): mitogen-activated protein kinase 8 isoform X1 [K04440; EC 2.7.11.24]
MAPK14 (110079793): mitogen-activated protein kinase 14 isoform X1 [K04441; EC 2.7.11.24]
MAPK13 (110079814): mitogen-activated protein kinase 13 [K04441; EC 2.7.11.24]
110089644: mitogen-activated protein kinase 11 [K04441; EC 2.7.11.24]
110089645: mitogen-activated protein kinase 12-like isoform X1 [K04441; EC 2.7.11.24]
JUN (110077124): transcription factor AP-1 [K04448]
AKT2 (110075706): RAC-beta serine/threonine-protein kinase [K04456; EC 2.7.11.1]
AKT3 (110075943): RAC-gamma serine/threonine-protein kinase isoform X1 [K04456; EC 2.7.11.1]
AKT1 (110090951): RAC-alpha serine/threonine-protein kinase [K04456; EC 2.7.11.1]
CHUK (110087236): inhibitor of nuclear factor kappa-B kinase subunit alpha [K04467; EC 2.7.11.10]
IL1B (110072197): interleukin-1 beta [K04519]
IRF9 (110088294): interferon regulatory factor 9 [K04693]
MYD88 (110085835): myeloid differentiation primary response protein MyD88 [K04729]
IRAK1 (110078665): interleukin-1 receptor-associated kinase 1 isoform X1 [K04730; EC 2.7.11.1]
IRAK4 (110079982): interleukin-1 receptor-associated kinase 4 [K04733; EC 2.7.11.1]
NFKBIA (110083506): NF-kappa-B inhibitor alpha [K04734]
RELA (110069799): transcription factor p65 [K04735]
IFNAR1 (110080372): interferon receptor 1 [K05130]
IFNAR2 (110080371): interferon receptor 2 [K05131]
LY96 (110089742): lymphocyte antigen 96 [K05400]
TLR3 (110083608): toll-like receptor 3 isoform X1 [K05401]
TOLLIP (110076534): toll-interacting protein isoform X1 [K05402]
TIRAP (110088814): toll-interleukin 1 receptor (TIR) domain-containing adaptor protein [K05403]
110075448: toll-like receptor 7 [K05404]
IL6 (110073207): interleukin-6 [K05405]
110083282: C-C motif chemokine 3-like [K05408]
TBK1 (110075119): LOW QUALITY PROTEIN: serine/threonine-protein kinase TBK1 [K05410; EC 2.7.11.10]
IRF3 (110079174): interferon regulatory factor 3 [K05411]
CD80 (110088482): T-lymphocyte activation antigen CD86-like isoform X1 [K05412]
110077377: interferon beta-like [K05414]
110077387: interferon alpha-5-like [K05414]
110077388: interferon beta-like [K05414]
110080479: interferon omega-1-like [K05414]
IL12B (110072310): interleukin-12 subunit beta [K05425]
TICAM1 (110079314): toll-like receptor adapter molecule 1 [K05842]
SPP1 (110080523): osteopontin [K06250]
IKBKB (110072148): inhibitor of nuclear factor kappa-B kinase subunit beta isoform X1 [K07209; EC 2.7.11.10]
IKBKG (110089205): inhibitor of nuclear factor kappa-B kinase subunit gamma [K07210]
IKBKE (110088412): inhibitor of nuclear factor kappa-B kinase subunit epsilon isoform X1 [K07211; EC 2.7.11.10]
IRF5 (110089403): interferon regulatory factor 5 isoform X1 [K09446]
IRF7 (110074187): interferon regulatory factor 7 [K09447]
110090460: interleukin-8-like [K10030]
110090469: interleukin-8-like [K10030]
110069865: toll-like receptor 2 [K10159]
TLR2 (110072767): toll-like receptor 2 [K10159]
CD14 (110082123): toll-like receptor 2 [K10159]
TLR4 (110088887): toll-like receptor 4 isoform X1 [K10160]
110069864: toll-like receptor 5 [K10168]
TLR5 (110075393): toll-like receptor 5 [K10168]
110075222: toll-like receptor 6 isoform X1 [K10169]
110075223: toll-like receptor 1 [K10169]
JAK1 (110085695): tyrosine-protein kinase JAK1 isoform X1 [K11217; EC 2.7.10.2]
TYK2 (110081731): non-receptor tyrosine-protein kinase TYK2 isoform X1 [K11219; EC 2.7.10.2]
STAT1 (110083952): signal transducer and activator of transcription 1-alpha/beta [K11220]
STAT2 (110074594): signal transducer and activator of transcription 2 isoform X1 [K11221]
110085235: C-X-C motif chemokine 10-like [K12671]
CXCL11 (110085234): C-X-C motif chemokine 11-like [K12672]
110083276: C-C motif chemokine 4-like [K12964]

Name of this pathway: Toll-like receptor signaling pathway - Pogona vitticeps (central bearded dragon)
KEGG pathway pvt04620
Class: Organismal Systems > Immune system
